Organism: Selaginella moellendorffii
Source: MapMan bin assignment (PLAZA 5.0)

Genes assigned to this bin (1):
- SMO351G0117

MapMan bin: Cell cycle organisation > DNA replication > initiation > GINS DNA replication fork maintenance complex > component SLD5
Identifier: 13.2.2.5.4
Parent bin: Cell cycle organisation > DNA replication > initiation > GINS DNA replication fork maintenance complex
